A KEGG organism pathway
Organism: Solanum verrucosum (Eukaryotes > Plants > Eudicots > Nightshade family)
The steps and any description are KEGG's general ones. This genome's genes are matched to them by orthology.
Only part of this genome's gene assignments is listed here.

Interactions and regulation (reference wiring, genes placed by orthology):
* Key: -> activation, -| inhibition, => induced expression, =| repressed expression, --- binding, -+- dissociation, ..> indirect effect, -/- lost interaction, ... state change.
* 125816501 [MTOR] --- 125828357 [MLST8]
* the complex of 125816501 [MTOR] + 125828357 [MLST8] -| the complex of 125840386 [ULK2] + 125824288 [ATG11] (phosphorylation)
* the complex of 125816501 [MTOR] + 125828357 [MLST8] -> 125828523 [IGBP1]
* 125828523 [IGBP1] -> 125830784 [PPP2C]
* 125830784 [PPP2C] -| the complex of 125840386 [ULK2] + 125824288 [ATG11] (dephosphorylation)
* 125818597 [PIK3C3] -> 1-Phosphatidyl-D-myo-inositol (phosphorylation)
* 125837510 [ATG10L] -> 125820269 [ATG12]
* 125834579 [ATG5] --- 125820269 [ATG12]
* 125823984 [ATG16L1] --- the complex of 125820269 [ATG12] + 125834579 [ATG5]
* the complex of 125823984 [ATG16L1] + 125820269 [ATG12] + 125834579 [ATG5] -> 125821153 [GABARAP]/125830279 [GABARAP] (indirect effect)
* the complex of 125823984 [ATG16L1] + 125820269 [ATG12] + 125834579 [ATG5] -> 125808644 [ATG3]
* 125808644 [ATG3] -> 125821153 [GABARAP]/125830279 [GABARAP]
* 125836651 [ATG4] -> 125821153 [GABARAP]/125830279 [GABARAP]
* 125836651 [ATG4] -| the complex of 125821153 [GABARAP]/125830279 [GABARAP] + Phosphatidylethanolamine
* 125818082 [ATG7] -> 125820269 [ATG12]; 125821153 [GABARAP]/125830279 [GABARAP]

Genes:
* 125818597: phosphatidylinositol 3-kinase [K00914; EC 2.7.1.137]
* 125830784: serine/threonine-protein phosphatase PP2A-2 catalytic subunit-like [K04382; EC 3.1.3.16]
* 125816501: serine/threonine-protein kinase mTOR [K07203; EC 2.7.11.1]
* 125828357: target of rapamycin complex subunit LST8 [K08266]
* 125840386: serine/threonine-protein kinase ULK2 [K08269; EC 2.7.11.1]
* 125824288: autophagy-related protein 11 [K08330]
* 125818979: phosphoinositide-3-kinase, regulatory subunit 4 [K08333; EC 2.7.11.1]
* 125831700: beclin [K08334]
* 125820269: ubiquitin-like protein ATG12 [K08336]
* 125818082: ubiquitin-like modifier-activating enzyme ATG7 [K08337]
* 125834579: autophagy-related protein 5 [K08339]
* 125821153: autophagy-related protein 8C-like [K08341]
* 125830279: autophagy-related protein 8C-like isoform X1 [K08341]
* 125836651: cysteine protease ATG4 [K08342; EC 3.4.22.-]
* 125808644: ubiquitin-like-conjugating enzyme ATG3 [K08343]
* 125828523: PP2A regulatory subunit TAP46-like [K17606]
* 125837510: ubiquitin-like-conjugating enzyme ATG10 [K17888]
* 125823984: autophagy-related protein 16-1 [K17890]
* 125815368: autophagy-related protein 2 [K17906]
* 125818569: autophagy-related protein 9 [K17907]
* 125824595: autophagy-related protein 18 [K17908]

Name of this pathway: Autophagy - other - Solanum verrucosum
KEGG pathway sver04136
Class: Cellular Processes > Transport and catabolism

Autophagy is a degradative pathway for the removal of cytoplasmic materials in eukaryotic cells, and is characterized by the formation of a double-membrane structure called the autophagosome, either in a housekeeping capacity or during stress and senescence. The process of autophagy could be divided into several stages: induction, vesicle nucleation, elongation and closure, and fusion and digestion. Most essential autophagic machineries are conserved throughout eukaryotes (see map04140 for animals and map04138 for fungi). This map is for other eukaryotes including plants and protists, where autophagy related genes (ATGs) play similar roles in the life cycle. However, autophagy has been relatively less studied in lower eukaryotes.
